L-kynurenine degradation in Sulfobacillus harzensis

Class: Amino-acid degradation. Proteins placed by automatic annotation (unreviewed entries).

Sub-pathway: L-alanine and anthranilate from L-kynurenine
Step 1 of 1: kynureninase (EC 3.7.1.3). Genes: kynU (HIJ39_06880, A0A7Y0L323)
  L-kynurenine + H2O = anthranilate + L-alanine + H(+) [RHEA:16813]
  3-hydroxy-L-kynurenine + H2O = 3-hydroxyanthranilate + L-alanine + H(+) [RHEA:25143]
